Organism: Spirosoma foliorum. Proteins placed by automatic annotation (unreviewed entries).

Sub-pathway: L-histidine from 5-phospho-alpha-D-ribose 1-diphosphate
Step 1 of 9: ATP phosphoribosyltransferase (EC 2.4.2.17). Genes: hisG (H3H32_13035, A0A7G5H3P9)
  1-(5-phospho-beta-D-ribosyl)-ATP + diphosphate = 5-phospho-alpha-D-ribose 1-diphosphate + ATP [RHEA:18473]
Step 3 of 9: phosphoribosyl-AMP cyclohydrolase (EC 3.5.4.19); phosphoribosyl-ATP diphosphatase (EC 3.6.1.31). Genes: hisI (H3H32_29945, A0A7G5GTC0)
  1-(5-phospho-beta-D-ribosyl)-5'-AMP + H2O = 1-(5-phospho-beta-D-ribosyl)-5-[(5-phospho-beta-D-ribosylamino)methylideneamino]imidazole-4-carboxamide [RHEA:20049]
  1-(5-phospho-beta-D-ribosyl)-ATP + H2O = 1-(5-phospho-beta-D-ribosyl)-5'-AMP + diphosphate + H(+) [RHEA:22828]
Step 4 of 9: 1-(5-phosphoribosyl)-5-[(5-phosphoribosylamino)methylideneamino]imidazole-4-carboxamide isomerase (EC 5.3.1.16). Genes: hisA (H3H32_30265, A0A7G5GTH8)
  1-(5-phospho-beta-D-ribosyl)-5-[(5-phospho-beta-D-ribosylamino)methylideneamino]imidazole-4-carboxamide = 5-[(5-phospho-1-deoxy-D-ribulos-1-ylimino)methylamino]-1-(5-phospho-beta-D-ribosyl)imidazole-4-carboxamide [RHEA:15469]
Step 5 of 9: imidazole glycerol-phosphate synthase (EC 4.3.2.10). Genes: hisF (H3H32_30275, A0A7G5GTI0)
  5-[(5-phospho-1-deoxy-D-ribulos-1-ylimino)methylamino]-1-(5-phospho-beta-D-ribosyl)imidazole-4-carboxamide + L-glutamine = D-erythro-1-(imidazol-4-yl)glycerol 3-phosphate + 5-amino-1-(5-phospho-beta-D-ribosyl)imidazole-4-carboxamide + L-glutamate + H(+) [RHEA:24793]
Step 5 of 9: imidazole glycerol-phosphate synthase (EC 4.3.2.10); glutaminase (EC 3.5.1.2). Genes: hisH (H3H32_30260, A0A7G5GTH7)
  5-[(5-phospho-1-deoxy-D-ribulos-1-ylimino)methylamino]-1-(5-phospho-beta-D-ribosyl)imidazole-4-carboxamide + L-glutamine = D-erythro-1-(imidazol-4-yl)glycerol 3-phosphate + 5-amino-1-(5-phospho-beta-D-ribosyl)imidazole-4-carboxamide + L-glutamate + H(+) [RHEA:24793]
  L-glutamine + H2O = L-glutamate + NH4(+) [RHEA:15889]
Step 6 of 9: imidazoleglycerol-phosphate dehydratase (EC 4.2.1.19); histidinol-phosphatase (EC 3.1.3.15). Genes: hisB (H3H32_23415, A0A7G5GPW8)
  D-erythro-1-(imidazol-4-yl)glycerol 3-phosphate = 3-(imidazol-4-yl)-2-oxopropyl phosphate + H2O [RHEA:11040]
  L-histidinol phosphate + H2O = L-histidinol + phosphate [RHEA:14465]
Step 7 of 9: histidinol-phosphate transaminase (EC 2.6.1.9). Genes: hisC (H3H32_12990, A0A7G5H3P0)
  L-histidinol phosphate + 2-oxoglutarate = 3-(imidazol-4-yl)-2-oxopropyl phosphate + L-glutamate [RHEA:23744]
Step 9 of 9: histidinol dehydrogenase (EC 1.1.1.23). Genes: hisD (H3H32_13030, A0A7G5H3P8)
  L-histidinol + 2 NAD(+) + H2O = L-histidine + 2 NADH + 3 H(+) [RHEA:20641]

Pathway: L-histidine biosynthesis (amino-acid biosynthesis) in Spirosoma foliorum.
